A KEGG organism pathway
Organism: Macrococcus bovicus (Prokaryotes > Bacteria > Bacilli > Macrococcus)
Projected from a reference pathway through KEGG orthologs, so not all of it need apply to this organism.
Only part of this genome's gene assignments is listed here.

Reactions
* Succinate semialdehyde => Succinate. Succinate semialdehyde + NAD+ + H2O <=> Succinate + NADH + H+ (R00713, EC 1.2.1.16). Catalysed by succinate-semialdehyde dehydrogenase / glutarate-semialdehyde dehydrogenase: QSV55_01225.
* Succinate semialdehyde => Succinate. Succinate semialdehyde + NADP+ + H2O <=> Succinate + NADPH + H+ (R00714, EC 1.2.1.16, 1.2.1.79). Catalysed by succinate-semialdehyde dehydrogenase / glutarate-semialdehyde dehydrogenase: QSV55_01225.
* Succinate <=> Fumarate. Quinone + Succinate <=> Hydroquinone + Fumarate (R02164, EC 1.3.5.1). Catalysed by succinate dehydrogenase flavoprotein subunit: sdhA (QSV55_07475); succinate dehydrogenase iron-sulfur subunit: sdhB (QSV55_07470); succinate dehydrogenase cytochrome b subunit: QSV55_07480.
* Pyruvate => Acetyl-CoA. Acetyl-CoA + Formate <=> CoA + Pyruvate (R00212, EC 2.3.1.54). Catalysed by formate C-acetyltransferase: pflB (QSV55_02745).
* Pyruvate => Acetyl-CoA. 2 Reduced ferredoxin + Acetyl-CoA + CO2 + 2 H+ <=> 2 Oxidized ferredoxin + Pyruvate + CoA (R01196, EC 1.2.7.11). Catalysed by 2-oxoglutarate/2-oxoacid ferredoxin oxidoreductase subunit alpha: QSV55_05265; 2-oxoglutarate/2-oxoacid ferredoxin oxidoreductase subunit beta: QSV55_05270.

This pathway is Butanoate metabolism - Macrococcus bovicus.
KEGG pathway mboc00650
Class: Metabolism > Carbohydrate metabolism
